MapMan bin: Protein modification > acetylation > NatC N-terminal acetylase complex > catalytic component NAA30
Species: Miscanthus sinensis
Database: MapMan bin assignment (PLAZA 5.0)
Identifier: 18.2.3.1
Parent bin: Protein modification > acetylation > NatC N-terminal acetylase complex

Genes assigned to this bin (2):
- Misin09G137700
- Misin10G116800
